A KEGG organism pathway
Organism: Campylobacter lanienae (Prokaryotes > Bacteria > Campylobacterota > Campylobacter)
The steps and any description are KEGG's general ones. This genome's genes are matched to them by orthology.

Reaction sequence 1 (genes listed for only part of it):
1. D-Erythrose 4-phosphate <=> 4-Phospho-D-erythronate. Reaction R01825. No gene is listed for this step.
2. 4-Phospho-D-erythronate <=> 2-Oxo-3-hydroxy-4-phosphobutanoate. Reaction R04210. No gene is listed for this step.
3. 2-Oxo-3-hydroxy-4-phosphobutanoate <=> O-Phospho-4-hydroxy-L-threonine. O-Phospho-4-hydroxy-L-threonine + 2-Oxoglutarate <=> 2-Oxo-3-hydroxy-4-phosphobutanoate + L-Glutamate (R05085, EC 2.6.1.52). Catalysed by phosphoserine aminotransferase: serC (CLAN_0337).
4. O-Phospho-4-hydroxy-L-threonine => 2-Amino-3-oxo-4-phosphonooxybutyrate. O-Phospho-4-hydroxy-L-threonine + NAD+ <=> 2-Amino-3-oxo-4-phosphonooxybutyrate + NADH + H+ (R05681, EC 1.1.1.262). Catalysed by 4-hydroxythreonine-4-phosphate dehydrogenase: pdxA (CLAN_1031).
5. 2-Amino-3-oxo-4-phosphonooxybutyrate => 3-Amino-2-oxopropyl phosphate. 2-Amino-3-oxo-4-phosphonooxybutyrate <=> 3-Amino-2-oxopropyl phosphate + CO2 (R07406, EC 1.1.1.262). Catalysed by 4-hydroxythreonine-4-phosphate dehydrogenase: pdxA.
6. 3-Amino-2-oxopropyl phosphate => Pyridoxine phosphate. 3-Amino-2-oxopropyl phosphate + 1-Deoxy-D-xylulose 5-phosphate <=> Pyridoxine phosphate + Orthophosphate + 2 H2O (R05838, EC 2.6.99.2). Catalysed by pyridoxine 5-phosphate synthase: pdxJ (CLAN_1032).
7. Pyridoxine phosphate => Pyridoxal phosphate. Reaction R00278. No gene is listed for this step.

Further reactions:
  O-Phospho-4-hydroxy-L-threonine => 4-Hydroxy-L-threonine. O-Phospho-4-hydroxy-L-threonine + H2O <=> 4-Hydroxy-L-threonine + Orthophosphate (R05086, EC 4.2.3.1). Catalysed by threonine synthase: thrC (CLAN_0749).

This pathway is Vitamin B6 metabolism - Campylobacter lanienae.
KEGG pathway clx00750
Class: Metabolism > Metabolism of cofactors and vitamins
